Organism: Stenotrophomonas terrae. Proteins placed by automatic annotation (unreviewed entries).

Sub-pathway: glycine from L-threonine
Step 1 of 2: L-threonine 3-dehydrogenase (EC 1.1.1.103). Genes: tdh (ABB27_15305, A0A0R0C7U0)
  L-threonine + NAD(+) = (2S)-2-amino-3-oxobutanoate + NADH + H(+) [RHEA:13161]
Step 2 of 2: glycine C-acetyltransferase (EC 2.3.1.29). Genes: kbl (ABB27_15270, A0A0R0CHS1)
  glycine + acetyl-CoA = (2S)-2-amino-3-oxobutanoate + CoA [RHEA:20736]

Pathway: L-threonine degradation via oxydo-reductase pathway (amino-acid degradation) in Stenotrophomonas terrae.
